MapMan bin: Vesicle trafficking > endocytic trafficking > clathrin-independent machinery
Species: Fragaria vesca
Database: MapMan bin assignment (PLAZA 5.0)
Identifier: 22.4.5
Parent bin: Vesicle trafficking > endocytic trafficking
Child terms with annotated genes: Vesicle trafficking > endocytic trafficking > clathrin-independent machinery > adapter protein (Flotillin) (3)

Vesicle trafficking > endocytic trafficking > clathrin-independent machinery > adapter protein (Flotillin) (3):
FvH4_6g10190, FvH4_2g28360, FvH4_2g28361
